One subsystem of EMBL GEMs Caballeronia glathei DSM 50014, a genome-scale metabolic model of Caballeronia glathei DSM 50014: 5 reactions and 11 genes.
The model file names no subsystems; reactions are grouped by the subsystem or pathway that their identifiers have in BiGG, VMH, KEGG or MetaCyc, so a group may be only a fragment of its pathway.

1. Lacaldehyde reductase (R-propane-1,2-diol forming), EC 1.1.1.77
   H+ + D-Lactaldehyde + NADH <-> (R)-Propane-1,2-diol + NAD+  (cytosol)
   Genes: WP_081868300.1

2. Methylglyoxal synthase, EC 4.2.3.3
   Dihydroxyacetone phosphate -> Methylglyoxal + Phosphate  (cytosol)
   Genes: WP_035939912.1 or WP_081868172.1 (can also be spontaneous)

3. Aldose reductase (methylglyoxal), EC 1.1.1.-
   H+ + Methylglyoxal + NADPH -> Acetol + NADP+  (cytosol)
   Genes: WP_035924362.1 or WP_035926556.1 or WP_035928782.1 or WP_035936614.1

4. Lactoylglutathione lyase, EC 4.4.1.5
   Reduced glutathione + Methylglyoxal -> (R)-S-Lactoylglutathione  (cytosol)
   Genes: WP_035927696.1 or WP_035939159.1

5. Hydroxyacylglutathione hydrolase, EC 3.1.2.6
   H2O + (R)-S-Lactoylglutathione -> Reduced glutathione + H+ + D-Lactate  (cytosol)
   Genes: WP_035925340.1 or WP_035927769.1

Subsystem: Methylglyoxal Metabolism